# Exopolysaccharide biosynthesis - Tritonibacter mobilis
KEGG pathway rmb00543
Organism: Tritonibacter mobilis (Prokaryotes > Bacteria > Alphaproteobacteria > Tritonibacter)
Derived from the reference map by orthology, which does not show that the pathway is active here.
Class: Metabolism > Glycan biosynthesis and metabolism

Genes:
K529_008010: serine acetyltransferase [K00640; EC 2.3.1.30]
K529_011010: serine acetyltransferase [K00640; EC 2.3.1.30]
